Arginine and proline metabolism - Desulfurococcus mucosus
KEGG pathway dmu00330
Organism: Desulfurococcus mucosus (Prokaryotes > Archaea > Thermoproteota > Desulfurococcus)
Derived from the reference map by orthology, which does not show that the pathway is active here.
Only part of this genome's gene assignments is listed here.
Class: Metabolism > Amino acid metabolism

Polyamine biosynthesis, arginine => agmatine => putrescine => spermidine (module M00133, complete in this genome)
Step 1: L-Arginine => Agmatine. L-Arginine <=> Agmatine + CO2 (R00566, EC 4.1.1.19). Catalysed by arginine decarboxylase: Desmu_0485.
Step 2: Agmatine => Putrescine. Agmatine + H2O <=> Putrescine + Urea (R01157, EC 3.5.3.11). Catalysed by agmatinase: Desmu_0227.
Step 3: New starting compound: S-Adenosyl-L-methionine => S-Adenosylmethioninamine. S-Adenosyl-L-methionine + H+ <=> S-Adenosylmethioninamine + CO2 (R00178, EC 4.1.1.50). Catalysed by S-adenosylmethionine decarboxylase: Desmu_0164.
Step 4: S-Adenosylmethioninamine + Putrescine => Spermidine. S-Adenosylmethioninamine + Putrescine <=> 5'-Methylthioadenosine + Spermidine (R01920, EC 2.5.1.16). Catalysed by spermidine synthase: spermidine (Desmu_0684).

Further reactions
* (S)-1-Pyrroline-5-carboxylate <=> L-Proline. L-Proline + NADP+ <=> (S)-1-Pyrroline-5-carboxylate + NADPH + H+ (R01251, EC 1.5.1.2). Catalysed by pyrroline-5-carboxylate reductase: Desmu_0704.
* (S)-1-Pyrroline-5-carboxylate <=> L-Proline. L-Proline + NAD+ <=> (S)-1-Pyrroline-5-carboxylate + NADH + H+ (R01248, EC 1.5.1.2). Catalysed by pyrroline-5-carboxylate reductase: Desmu_0704.
* L-1-Pyrroline-3-hydroxy-5-carboxylate => Hydroxyproline. Hydroxyproline + NAD+ <=> L-1-Pyrroline-3-hydroxy-5-carboxylate + NADH + H+ (R03291, EC 1.5.1.2). Catalysed by pyrroline-5-carboxylate reductase: Desmu_0704.
* L-1-Pyrroline-3-hydroxy-5-carboxylate => Hydroxyproline. Hydroxyproline + NADP+ <=> L-1-Pyrroline-3-hydroxy-5-carboxylate + NADPH + H+ (R03293, EC 1.5.1.2). Catalysed by pyrroline-5-carboxylate reductase: Desmu_0704.
* L-erythro-4-Hydroxyglutamate => (4R)-4-Hydroxy-2-oxoglutarate. L-erythro-4-Hydroxyglutamate + 2-Oxoglutarate <=> (4R)-4-Hydroxy-2-oxoglutarate + L-Glutamate (R05052, EC 2.6.1.1). Catalysed by aspartate aminotransferase: Desmu_0727.

Modules complete in this genome
* Polyamine biosynthesis, arginine => agmatine => putrescine => spermidine (M00133)
